Lipopolysaccharide biosynthesis in Ralstonia sp 5 2 56FAA
Subsystem of AGORA2 Ralstonia sp 5 2 56FAA, a genome-scale metabolic model of Ralstonia sp 5 2 56FAA, version 2.01. It holds 30 reactions and 17 genes.

- D-Arabinose 5-phosphate + Water + Phosphoenolpyruvate <=> 3-Deoxy-D-manno-octulosonate 8-phosphate + hydrogenphosphate in the cytosol. 3-deoxy-D-manno-octulosonic-acid 8-phosphate synthease, reversible (EC 2.5.1.55), encoded by HMPREF0989_RS02595.
- Water + 3-Deoxy-D-manno-octulosonate 8-phosphate => 3-Deoxy-D-manno-2-octulosonate + hydrogenphosphate in the cytosol. 3-deoxy-manno-octulosonate-8-phosphatase (EC 3.1.3.45), encoded by HMPREF0989_RS06660.
- CTP + 3-Deoxy-D-manno-2-octulosonate => CMP-3-deoxy-D-manno-octulosonate + Diphosphate in the cytosol. 3-deoxy-manno-octulosonate cytidylyltransferase (EC 2.7.7.38), encoded by HMPREF0989_RS19525.
- CMP-3-deoxy-D-manno-octulosonate + KDO-lipid IV(A) <=> CMP + proton + KDO(2)-lipid IV(A) in the cytosol. 3-deoxy-D-manno-octulosonic acid transferase (EC 2.4.99.13), encoded by HMPREF0989_RS04800.
- Dodecanoyl-ACP (n-C12:0ACP) + KDO(2)-lipid IV(A) => acyl carrier protein + KDO(2)-lipid IV(A) with laurate in the cytosol. Endotoxin Synthesis (lauroyl transferase) (EC 2.3.1.-), encoded by HMPREF0989_RS07790 or HMPREF0989_RS07795.
- KDO(2)-lipid IV(A) with laurate + Myristoyl-ACP (n-C14:0ACP) => acyl carrier protein + KDO(2)-lipid (A) in the cytosol. Endotoxin Synthesis (myristoyl transferase) (EC 2.3.1.-), no gene assigned.
- ADP-L-glycero-D-manno-heptose + KDO(2)-lipid (A) => ADP + proton + heptosyl-kdo2-lipidA in the cytosol. heptosyltransferase I (LPS core synthesis) (EC 2.4.1.-), encoded by HMPREF0989_RS04805.
- ADP-L-glycero-D-manno-heptose + heptosyl-kdo2-lipidA => ADP + proton + heptosyl-heptosyl-kdo2-lipidA in the cytosol. heptosyltransferase II (LPS core synthesis) (EC 2.4.1.-), encoded by HMPREF0989_RS05615.
- ATP + heptosyl-heptosyl-kdo2-lipidA => ADP + proton + phospho-heptosyl-heptosyl-kdo2-lipidA in the cytosol. LPS heptose kinase I (LPS core synthesis) (EC 2.7.1.166), no gene assigned.
- ADP-L-glycero-D-manno-heptose + phospho-heptosyl-heptosyl-kdo2-lipidA => ADP + proton + heptosyl-phospho-heptosyl-heptosyl-kdo2-lipidA in the cytosol. heptosyltransferase III (LPS core synthesis) (EC 2.4.1.-), no gene assigned.
- ATP + heptosyl-phospho-heptosyl-heptosyl-kdo2-lipidA => ADP + proton + phospho-heptosyl-phospho-heptosyl-heptosyl-kdo2-lipidA in the cytosol. LPS heptose kinase II (LPS core synthesis) (EC 2.7.1.167), no gene assigned.
- CMP-3-deoxy-D-manno-octulosonate + phospho-heptosyl-phospho-heptosyl-heptosyl-kdo2-lipidA => CMP + proton + kdo-phospho-heptosyl-phospho-heptosyl-heptosyl-kdo2-lipidA in the cytosol. 3-deoxy-D-manno-octulosonic acid transferase III (LPS core biosynthesis) (EC 2.4.99.12), no gene assigned.
- dTDP-L-rhamnose + kdo-phospho-heptosyl-phospho-heptosyl-heptosyl-kdo2-lipidA => dTDP + proton + inner core oligosaccharide lipid A (E coli) in the cytosol. rhamnosyltransferase I (LPS core biosynthesis) (EC 2.4.1.-), no gene assigned.
- inner core oligosaccharide lipid A (E coli) + UDPglucose => glucosyl-inner core oligosaccharide lipid A + proton + UDP in the cytosol. glucosyltransferase I (LPS core synthesis) (EC 2.4.1.-), no gene assigned.
- glucosyl-inner core oligosaccharide lipid A + UDPglucose => galactosyl-glucosyl-inner core oligosaccharide lipid A + proton + UDP in the cytosol. galactosyltransferase I (LPS core synthesis) (EC 2.4.1.-), no gene assigned.
- galactosyl-glucosyl-inner core oligosaccharide lipid A + UDPglucose => glucosyl-galactosyl-glucosyl-inner core oligosaccharide lipid A + proton + UDP in the cytosol. glucosyltransferase II (LPS core synthesis) (EC 2.4.1.-), no gene assigned.
- glucosyl-galactosyl-glucosyl-inner core oligosaccharide lipid A + UDPglucose => glucosyl-glucosyl-galactosyl-glucosyl-inner core oligosaccharide lipid A + proton + UDP in the cytosol. glucosyltransferase III (LPS core synthesis) (EC 2.4.1.-), no gene assigned.
- ADP-L-glycero-D-manno-heptose + glucosyl-glucosyl-galactosyl-glucosyl-inner core oligosaccharide lipid A => ADP + core oligosaccharide lipid A + proton in the cytosol. heptosyltransferase IV (LPS core synthesis) (EC 2.4.1.56), no gene assigned.
- CMP-3-deoxy-D-manno-octulosonate + 2,3,23-Tetrakis(beta-hydroxymyristoyl)-D-glucosaminyl-1,6-beta-D-glucosamine 1,4-bisphosphate => CMP + proton + KDO-lipid IV(A) in the cytosol. 3-deoxy-D-manno-octulosonic acid transferase (EC 2.4.99.12), encoded by HMPREF0989_RS04800.
- Sedoheptulose 7-phosphate <=> D-Glycero-D-manno-heptose 7-phosphate in the cytosol. sedoheptulose 7-phosphate isomerase (reversible) (EC 5.3.1.-), no gene assigned.
- ATP + D-Glycero-D-manno-heptose 7-phosphate => ADP + D-Glycero-D-manno-heptose 1,7-bisphosphate + proton in the cytosol. D-glycero-D-manno-heptose 7-phosphate kinase (EC 2.7.1.167, 2.7.7.70), no gene assigned.
- D-Glycero-D-manno-heptose 1,7-bisphosphate + Water => D-Glycero-D-manno-heptose 1-phosphate + hydrogenphosphate in the cytosol. D-glycero-D-manno-heptose 1,7-bisphosphate phosphatase (EC 3.1.3.82, 3.1.3.83), encoded by HMPREF0989_RS06005.
- ATP + D-Glycero-D-manno-heptose 1-phosphate + proton => ADP-D-glycero-D-manno-heptose + Diphosphate in the cytosol. D-glycero-D-manno-hepose 1-phosphate adenyltransferase (EC 2.7.1.167, 2.7.7.70), no gene assigned.
- ADP-D-glycero-D-manno-heptose => ADP-L-glycero-D-manno-heptose in the cytosol. ADP-D-glycero-D-manno-heptose epimerase (EC 5.1.3.20), encoded by HMPREF0989_RS03505.
- dTDP-4-dehydro-6-deoxy-L-mannose(2-) + proton + Nicotinamide adenine dinucleotide phosphate - reduced <=> dTDP-L-rhamnose + Nicotinamide adenine dinucleotide phosphate in the cytosol. dTDP-4-dehydrorhamnose reductase, reversible (EC 1.1.1.133), encoded by HMPREF0989_RS04850.
- Water + UDP-3-O-(3-hydroxytetradecanoyl)-N-acetylglucosamine => Acetate + UDP-3-O-(3-hydroxytetradecanoyl)-D-glucosamine in the cytosol. UDP-3-O-acetylglucosamine deacetylase (EC 3.5.1.108), encoded by HMPREF0989_RS20745 or HMPREF0989_RS16050.
- (R)-3-Hydroxytetradecanoyl-[acyl-carrier protein] + UDP-3-O-(3-hydroxytetradecanoyl)-D-glucosamine => acyl carrier protein + proton + UDP-2,3-bis(3-hydroxytetradecanoyl)glucosamine in the cytosol. UDP-3-O-(3-hydroxymyristoyl)glucosamine acyltransferase (EC 2.3.1.191), encoded by HMPREF0989_RS01175.
- 2,3-Bis(3-hydroxytetradecanoyl)-beta-D-glucosaminyl 1-phosphate + UDP-2,3-bis(3-hydroxytetradecanoyl)glucosamine => proton + Lipid A Disaccharide + UDP in the cytosol. Lipid A disaccaride synthase (EC 2.4.1.182), encoded by HMPREF0989_RS01160.
- ATP + Lipid A Disaccharide => ADP + proton + 2,3,23-Tetrakis(beta-hydroxymyristoyl)-D-glucosaminyl-1,6-beta-D-glucosamine 1,4-bisphosphate in the cytosol. Tetraacyldisaccharide 4kinase (EC 2.7.1.130), encoded by HMPREF0989_RS19515.
- Water + UDP-2,3-bis(3-hydroxytetradecanoyl)glucosamine => 2 proton + 2,3-Bis(3-hydroxytetradecanoyl)-beta-D-glucosaminyl 1-phosphate + UMP in the cytosol. UDP-sugar hydrolase (EC 3.6.1.45), encoded by HMPREF0989_RS02435.

Genes: HMPREF0989_RS03505, HMPREF0989_RS04800, HMPREF0989_RS07790, HMPREF0989_RS07795, HMPREF0989_RS06005, HMPREF0989_RS04805, HMPREF0989_RS05615, HMPREF0989_RS19525, HMPREF0989_RS06660, HMPREF0989_RS02595, HMPREF0989_RS01160, HMPREF0989_RS04850, HMPREF0989_RS19515, HMPREF0989_RS01175, HMPREF0989_RS20745, HMPREF0989_RS16050, HMPREF0989_RS02435